A KEGG organism pathway
Organism: Faecalibacillus intestinalis (Prokaryotes > Bacteria > other Bacillota > Faecalibacillus)
The steps and any description are KEGG's general ones. This genome's genes are matched to them by orthology.

[Genes]
lacZ (Fi14EGH31_08760): beta-galactosidase [K01190; EC 3.2.1.23]
Fi14EGH31_08700: hypothetical protein [K12373; EC 3.2.1.52]
Fi14EGH31_08710: hypothetical protein [K12373; EC 3.2.1.52]
Fi14EGH31_20900: hypothetical protein [K12373; EC 3.2.1.52]
Fi14EGH31_21740: N(4)-(beta-N-acetylglucosaminyl)-L-asparaginase [K01444; EC 3.5.1.26]

The pathway described above: Other glycan degradation - Faecalibacillus intestinalis
KEGG pathway fit00511
Class: Metabolism > Glycan biosynthesis and metabolism
